Organism: Carica papaya
Source: MapMan bin assignment (PLAZA 5.0)

Serine O-alpha-galactosyltransferase (1):
Cpa.g.sc130.48

Beta-1,2-arabinosyltransferase (2):
Cpa.g.sc64.63 Cpa.g.sc62.116

Beta-1,3-arabinofuranosyltransferase (1):
Cpa.g.sc90.39

MapMan bin: Cell wall organisation > cell wall proteins > hydroxyproline-rich glycoprotein activities > extensin activities > extensin glycosylation
Identifier: 21.4.1.3.3
Parent bin: Cell wall organisation > cell wall proteins > hydroxyproline-rich glycoprotein activities > extensin activities
Child terms with annotated genes: Cell wall organisation > cell wall proteins > hydroxyproline-rich glycoprotein activities > extensin activities > extensin glycosylation > extensin serine O-alpha-galactosyltransferase (1); Cell wall organisation > cell wall proteins > hydroxyproline-rich glycoprotein activities > extensin activities > extensin glycosylation > extensin beta-1,2-arabinosyltransferase (2); Cell wall organisation > cell wall proteins > hydroxyproline-rich glycoprotein activities > extensin activities > extensin glycosylation > extensin beta-1,3-arabinofuranosyltransferase (XEG113) (1)
